Pathway: Glutathione metabolism - Rousettus aegyptiacus (Egyptian rousette)
KEGG pathway ray00480
Organism: Rousettus aegyptiacus (Egyptian rousette) (Eukaryotes > Animals > Mammals > Chiroptera)
The steps and any description are KEGG's general ones. This genome's genes are matched to them by orthology.
Class: Metabolism > Metabolism of other amino acids

Glutathione biosynthesis, glutamate => glutathione (module M00118, complete in this genome)
1. L-Glutamate => gamma-L-Glutamyl-L-cysteine. ATP + L-Glutamate + L-Cysteine <=> ADP + Orthophosphate + gamma-L-Glutamyl-L-cysteine (R00894, EC 6.3.2.2). Catalysed by glutamate---cysteine ligase catalytic subunit: GCLC (107515262); glutamate---cysteine ligase regulatory subunit: GCLM (107504761).
2. gamma-L-Glutamyl-L-cysteine => Glutathione. ATP + gamma-L-Glutamyl-L-cysteine + Glycine <=> ADP + Orthophosphate + Glutathione (R00497, EC 6.3.2.3). Catalysed by glutathione synthase: GSS (107500789).

Further reactions
  gamma-L-Glutamyl-L-cysteine => L-Cysteine + 5-Oxoproline. gamma-L-Glutamyl-L-cysteine <=> 5-Oxoproline + L-Cysteine (R02743, EC 4.3.2.9). Catalysed by gamma-glutamylcyclotransferase: GGCT (107499554).
  5-Oxoproline => L-Glutamate. ATP + 5-Oxoproline + 2 H2O <=> ADP + Orthophosphate + L-Glutamate (R00251, EC 3.5.2.9). Catalysed by 5-oxoprolinase (ATP-hydrolysing): OPLAH (107503497).
  NADPH + Glutathione disulfide => NADP+ + Glutathione. 2 Glutathione + NADP+ <=> Glutathione disulfide + NADPH + H+ (R00115, EC 1.8.1.7). Catalysed by glutathione reductase (NADPH): GSR (107505797).
  Glutathione => Glutathione disulfide. Hydrogen peroxide + 2 Glutathione <=> Glutathione disulfide + 2 H2O (R00274, EC 1.11.1.9). Catalysed by glutathione peroxidase: GPX3 (107497149), GPX7 (107497960), GPX5 (107504238), 107505650, GPX2 (107509312), GPX8 (107509647), GPX1 (107513349).
  Glutathione => Cys-Gly + L-Glutamate. Glutathione + H2O <=> Cys-Gly + L-Glutamate (R00494, EC 3.4.19.13). Catalysed by gamma-glutamyltranspeptidase / glutathione hydrolase: GGT7 (107500788), GGT6 (107507663); gamma-glutamyltranspeptidase / glutathione hydrolase / leukotriene-C4 hydrolase: GGT1 (107500678), GGT5 (107500680).
  Cys-Gly => Glycine + L-Cysteine. Cys-Gly + H2O <=> L-Cysteine + Glycine (R00899, EC 3.4.11.1, 3.4.11.2). Catalysed by aminopeptidase N: ANPEP (107514149); cytosol aminopeptidase: LAP3 (107498301).
  Glutathione + L-Amino acid => (5-L-Glutamyl)-L-amino acid + Cys-Gly. Glutathione + L-Amino acid <=> Cys-Gly + (5-L-Glutamyl)-L-amino acid (R01262, EC 2.3.2.2). Catalysed by gamma-glutamyltranspeptidase / glutathione hydrolase: GGT7, GGT6; gamma-glutamyltranspeptidase / glutathione hydrolase / leukotriene-C4 hydrolase: GGT1, GGT5.
  (5-L-Glutamyl)-L-amino acid <=> 5-Oxoproline + L-Amino acid (R03749, EC 4.3.2.9). Catalysed by gamma-glutamylcyclotransferase: GGCT.
  Glutathione => Glutathione disulfide. Insulin + 2 Glutathione <=> Reduced insulin + Glutathione disulfide (R02824, EC 1.8.4.2). Catalysed by protein-disulfide reductase (glutathione): TXNDC12 (107497925).
  Glutathione => Glutathione disulfide. Lipid hydroperoxide + 2 Glutathione <=> Lipid + Glutathione disulfide + 2 H2O (R03167, EC 1.11.1.12). Catalysed by phospholipid-hydroperoxide glutathione peroxidase: GPX4 (107500914).
  RX + Glutathione => R-S-Glutathione. RX + Glutathione <=> Halide + R-S-Glutathione (R03522, EC 2.5.1.18). Catalysed by glutathione S-transferase: 107500672, 107500673, 107500690, 107500691, MGST1 (107508627), 107510407, MGST3 (107512744), 107515253, 107515255, GSTA4 (107515257), MGST2 (107515338), GSTO2 (107515543), GSTO1 (107515544), GSTM4 (107516161), 107516162, GSTM3 (107516169); prostaglandin-H2 D-isomerase / glutathione transferase: HPGDS (107510631); glutathione S-transferase kappa 1: GSTK1 (107516990); glutathione S-transferase P: 107499218, GSTP1 (107503575), 107503958; glutathione transferase: LANCL1 (107517645).
  R-S-Glutathione => R-S-Cysteinylglycine + L-Glutamate. R-S-Glutathione + H2O <=> R-S-Cysteinylglycine + L-Glutamate (R03916, EC 2.3.2.2). Catalysed by gamma-glutamyltranspeptidase / glutathione hydrolase: GGT7, GGT6; gamma-glutamyltranspeptidase / glutathione hydrolase / leukotriene-C4 hydrolase: GGT1, GGT5.
  R-S-Cysteinylglycine => S-Substituted L-cysteine + Glycine. R-S-Cysteinylglycine + H2O <=> S-Substituted L-cysteine + Glycine (R04951, EC 3.4.11.1, 3.4.11.2). Catalysed by aminopeptidase N: ANPEP; cytosol aminopeptidase: LAP3.
  S-Substituted L-cysteine + Acetyl-CoA => S-Substituted N-acetyl-L-cysteine. Acetyl-CoA + S-Substituted L-cysteine <=> CoA + S-Substituted N-acetyl-L-cysteine (R04950, EC 2.3.1.80). Catalysed by N-acetyltransferase 8: 107502947.
  Glutathione => Glutathione disulfide. Protein dithiol + Glutathione disulfide <=> Protein disulfide + 2 Glutathione (R03915, EC 1.8.4.2). Catalysed by protein-disulfide reductase (glutathione): TXNDC12.
  Glutathione <=> Cys-Gly + 5-Oxoproline (R11861, EC 4.3.2.7). Catalysed by glutathione-specific gamma-glutamylcyclotransferase: CHAC2 (107501371), CHAC1 (107514490).
  Glutathione => Glutathione disulfide. 2 Glutathione + ROOH <=> Glutathione disulfide + H2O + ROH (R12578, EC 1.11.1.27). Catalysed by peroxiredoxin 6: PRDX6 (107512060).
  Spermidine => Spermine. S-Adenosylmethioninamine + Spermidine <=> 5'-Methylthioadenosine + Spermine (R02869, EC 2.5.1.22). Catalysed by spermine synthase: SMS (107521441).
  Tryparedoxin => Tryparedoxin disulfide. 2'-Deoxyribonucleoside diphosphate + Tryparedoxin disulfide + H2O <=> Ribonucleoside diphosphate + Tryparedoxin (R08363, EC 1.17.4.1). Catalysed by ribonucleoside-diphosphate reductase subunit M1: RRM1 (107517357); ribonucleoside-diphosphate reductase subunit M2: RRM2 (107507093), RRM2B (107512222).
  Trypanothione => Trypanothione disulfide. 2'-Deoxyribonucleoside diphosphate + Trypanothione disulfide + H2O <=> Ribonucleoside diphosphate + Trypanothione (R08364, EC 1.17.4.1). Catalysed by ribonucleoside-diphosphate reductase subunit M1: RRM1; ribonucleoside-diphosphate reductase subunit M2: RRM2, RRM2B.
  NADP+ => NADPH. Isocitrate + NADP+ <=> 2-Oxoglutarate + CO2 + NADPH + H+ (R00267, EC 1.1.1.42). Catalysed by isocitrate dehydrogenase: IDH1 (107505158), IDH2 (107514157).
  NADP+ => NADPH. 6-Phospho-D-gluconate + NADP+ <=> D-Ribulose 5-phosphate + CO2 + NADPH + H+ (R01528, EC 1.1.1.44). Catalysed by 6-phosphogluconate dehydrogenase: PGD (107513099).
  NADP+ => NADPH. beta-D-Glucose 6-phosphate + NADP+ <=> D-Glucono-1,5-lactone 6-phosphate + NADPH + H+ (R02736, EC 1.1.1.363, 1.1.1.49). Catalysed by glucose-6-phosphate 1-dehydrogenase: G6PD (107499566).
  L-Ornithine => Putrescine. L-Ornithine <=> Putrescine + CO2 (R00670, EC 4.1.1.17). Catalysed by ornithine decarboxylase: ODC1 (107501203).
  Putrescine => Spermidine. S-Adenosylmethioninamine + Putrescine <=> 5'-Methylthioadenosine + Spermidine (R01920, EC 2.5.1.16). Catalysed by spermidine synthase: SRM (107513108).
  Cadaverine => Aminopropylcadaverine. S-Adenosylmethioninamine + Cadaverine <=> 5'-Methylthioadenosine + Aminopropylcadaverine (R08359, EC 2.5.1.16). Catalysed by spermidine synthase: SRM.

Modules complete in this genome
  Glutathione biosynthesis, glutamate => glutathione (M00118)
